Organism: Rattus norvegicus (translated from human by orthology)

Regulation collected from pathway and interaction resources:
- Binding partners, no direction known: Qrsl1 [DIP, HINT, IntAct; PMID 19805282, 33961781]

Target: Gatc
Identifier: D3ZY68
Protein name: Glutamyl-tRNA(Gln) amidotransferase subunit C, mitochondrial